pyridoxal 5'-phosphate salvage II (plants)

Organism: Micromonas pusilla CCMP1545
Source: MpusillaCyc enzyme list, placed on PMN pathways by enzyme name (computationally predicted pathway/genome database)

Identifier: PWY-7204
Synonyms: vitamin B6 salvage (plants)
Pathway class: Vitamin B6 Biosynthesis
Evidence in the reference record: computational

Summary (from the reference record of this pathway):
Vitamin B6 is a group term for pyridoxal (PL), pyridoxine (PN), pyridoxamine (PM) and their 5'-phosphorylated derivatives pyridoxal 5'-phosphate (PLP), pyridoxine 5'-phosphate (PNP) and pyridoxamine 5'-phosphate (PMP) which are also referred to as vitamers. Plants, fungi and bacteria possess the biosynthetic capability to produce vitamin B6 via a de novo PLP biosynthesis [PMID 17822383] however auxotrophic organisms such as mammalians require the external uptake of the non-phosphorylated vitamers which are then being converted to PLP in the intracellular vitamin B6 salvage pathway [PMID 15483325]. Pyridoxal 5'-phosphate is considered the active form of vitamin B6 and is involved as essential cofactor in amino acid biosynthetic pathways [PMID 7840669] [PMID 11402193] [PMID 11344332] and a diversity of other enzymatic reactions [PMID 17512961] [PMID 19145213]. In plants, PLP is known as cofactor of various key enzymes which play a role in ethylene biosynthesis [PMID 10557240], chlorophyll and tetrapyrrole synthesis [PMID 12767809], de novo sphingolipid biosynthesis [PMID 11171191] and carbohydrate metabolism [PMID 6778873]. Moreover, vitamers have been shown to have antioxidant properties impeding the formation of reactive oxygen species (ROS) and are considered to be involved in stress response pathways [PMID 10687384] [PMID 17227548] [PMID 19903353] [PMID 19145213]. The vitamin B6 salvage pathway for plants is very similar to the bacterial variant (see pyridoxal 5'-phosphate salvage I). Three enzymes from plants catalyzing main reactions in the salvage pathway have been characterized so far. The non-phophorylated vitamers PL, PN, and PM are phosphorylated to PLP, PNP, and PMP through pyridoxal kinase(s). So far the phosphorylation of pyridoxal to pyridoxal 5'-phosphate has been demonstrated in wheat and Arabidopsis. Although not tested as substrates in these experiments it is expected that the pyridoxal kinase works likewise with pyridoxine and pyridoxamine [PMID 12244454] [PMID 15499907]. The reverse reactions catalyzed by phosphatases have been suggested based on homologues of microbial and animal genes that exist in plant genomes but no enzymes have been reported yet. The formed phosphorylated vitamers, i.e. pyridoxine 5'-phosphate and pyridoxamine 5'-phosphate are converted to pyridoxal 5'-phosphate by the catalytic action of pyridoxine/pyrimidine 5'-phosphate oxidases [PMID 17224143] [PMID 7138019]. In addition, a pyridoxal reductase from Arabidopsis has been purified that catalyzes the NADPH-dependent reduction of pyridoxal to pyridoxine [PMID 21533842]. Hence, it appears that plants, with the vitamin B6 salvage pathway, maintain pools of the various vitamers and possess the ability to generate and recycle non-phosphorylated and phosphorylated forms which upon demand generate the active vitamin B6 pyridoxal 5'-phosphate.

Reactions in order:
1. pyridoxine 5'-phosphate + H2O => pyridoxine + phosphate (EC 3.1.3.74; RXN-14181; location: periplasm (sensu Gram-negative Bacteria))
   no enzyme is linked to this step in the database
   follows step 2
2. ATP + pyridoxine => H+ + ADP + pyridoxine 5'-phosphate (EC 2.7.1.35; PNKIN-RXN)
   no enzyme is linked to this step in the database
   follows step 3, 4
3. dioxygen + pyridoxine 5'-phosphate => hydrogen peroxide + pyridoxal 5'-phosphate (EC 1.4.3.5; PNPOXI-RXN)
   enzyme: pyridoxine 5'-phosphate oxidase, encoded by MICPUC2.PM.C_SCAFFOLD_10000001, MICPUC2.GW1.3.807.1
   follows step 4, 5
4. H+ + NADPH + pyridoxal <=> NADP+ + pyridoxine (EC 1.1.1.65; PYRIDOXINE-4-DEHYDROGENASE-RXN)
   enzyme: pyridoxine 4-dehydrogenase, encoded by MICPUC2.E_GW1.6.271.1, E_GW1.18.270.1
   follows step 5
5. pyridoxal + ATP => pyridoxal 5'-phosphate + H+ + ADP (EC 2.7.1.35; PYRIDOXKIN-RXN)
   enzyme: pyridoxal kinase, encoded by MICPUC2.PM.C_SCAFFOLD_6000052
   follows step 9, 3
6. pyridoxamine 5'-phosphate + H2O => pyridoxamine + phosphate (EC 3.1.3.74; RXN-14046)
   no enzyme is linked to this step in the database
   follows step 8, 7
7. ATP + pyridoxamine => H+ + ADP + pyridoxamine 5'-phosphate (EC 2.7.1.35; PYRAMKIN-RXN)
   no enzyme is linked to this step in the database
   follows step 8
8. dioxygen + H2O + pyridoxamine 5'-phosphate => ammonium + hydrogen peroxide + pyridoxal 5'-phosphate (EC 1.4.3.5; PMPOXI-RXN)
   enzyme: pyridoxamine 5'-phosphate oxidase, encoded by MICPUC2.PM.C_SCAFFOLD_10000001, MICPUC2.GW1.3.807.1
   follows step 6
9. pyridoxal 5'-phosphate + H2O => pyridoxal + phosphate (EC 3.1.3.74; 3.1.3.74-RXN; location: periplasm (sensu Gram-negative Bacteria), cytosol)
   enzyme: pyridoxal phosphatase, encoded by E_GW1.3.728.1
   follows step 5, 3

Genes (6): MICPUC2.PM.C_SCAFFOLD_10000001, MICPUC2.GW1.3.807.1, MICPUC2.E_GW1.6.271.1, E_GW1.18.270.1, MICPUC2.PM.C_SCAFFOLD_6000052, E_GW1.3.728.1
